Organism: Flavobacterium sangjuense. Proteins placed by automatic annotation (unreviewed entries).

Member: D-alanine--D-alanine ligase (EC 6.3.2.4). Genes: ddlB (GS03_01995, A0A4P7PU36)
  2 D-alanine + ATP = D-alanyl-D-alanine + ADP + phosphate + H(+) [RHEA:11224]
Member: UDP-N-acetylmuramate dehydrogenase (EC 1.3.1.98). Genes: murB (GS03_01662, A0A4P7PT81)
  UDP-N-acetyl-alpha-D-muramate + NADP(+) = UDP-N-acetyl-3-O-(1-carboxyvinyl)-alpha-D-glucosamine + NADPH + H(+) [RHEA:12248]
Member: glutamate racemase (EC 5.1.1.3). Genes: murI (GS03_00281, A0A4P7PQ54)
  L-glutamate = D-glutamate [RHEA:12813]
Member: UDP-N-acetylmuramoyl-L-alanine--D-glutamate ligase (EC 6.3.2.9). Genes: murD (GS03_00203, A0A4V1CBP7)
  UDP-N-acetyl-alpha-D-muramoyl-L-alanine + D-glutamate + ATP = UDP-N-acetyl-alpha-D-muramoyl-L-alanyl-D-glutamate + ADP + phosphate + H(+) [RHEA:16429]
Member: UDP-N-acetylglucosamine 1-carboxyvinyltransferase (EC 2.5.1.7). Genes: murA (GS03_00014, A0A4P7PR67)
  phosphoenolpyruvate + UDP-N-acetyl-alpha-D-glucosamine = UDP-N-acetyl-3-O-(1-carboxyvinyl)-alpha-D-glucosamine + phosphate [RHEA:18681]
Member: UDP-N-acetylmuramate--L-alanine ligase (EC 6.3.2.8). Genes: murC (GS03_00200, A0A4P7PPX1)
  UDP-N-acetyl-alpha-D-muramate + L-alanine + ATP = UDP-N-acetyl-alpha-D-muramoyl-L-alanine + ADP + phosphate + H(+) [RHEA:23372]
Member: UDP-N-acetylmuramoyl-L-alanyl-D-glutamate--2,6-diaminopimelate ligase (EC 6.3.2.13). Genes: murE (GS03_00205, A0A4P7PQK3)
  UDP-N-acetyl-alpha-D-muramoyl-L-alanyl-D-glutamate + meso-2,6-diaminopimelate + ATP = UDP-N-acetyl-alpha-D-muramoyl-L-alanyl-gamma-D-glutamyl-meso-2,6-diaminopimelate + ADP + phosphate + H(+) [RHEA:23676]
Member: peptidoglycan glycosyltransferase (EC 2.4.99.28). Genes: mtgA_1 (GS03_00428, A0A4V1CBR9)
  [GlcNAc-(1->4)-Mur2Ac(oyl-L-Ala-gamma-D-Glu-L-Lys-D-Ala-D-Ala)](n)-di-trans,octa-cis-undecaprenyl diphosphate + beta-D-GlcNAc-(1->4)-Mur2Ac(oyl-L-Ala-gamma-D-Glu-L-Lys-D-Ala-D-Ala)-di-trans,octa-cis-undecaprenyl diphosphate = [GlcNAc-(1->4)-Mur2Ac(oyl-L-Ala-gamma-D-Glu-L-Lys-D-Ala-D-Ala)](n+1)-di-trans,octa-cis-undecaprenyl diphosphate + di-trans,octa-cis-undecaprenyl diphosphate + H(+) [RHEA:23708]
Member: UDP-N-acetylmuramoyl-tripeptide--D-alanyl-D-alanine ligase (EC 6.3.2.10). Genes: murF (GS03_01106, A0A4P7PRZ2)
  D-alanyl-D-alanine + UDP-N-acetyl-alpha-D-muramoyl-L-alanyl-gamma-D-glutamyl-meso-2,6-diaminopimelate + ATP = UDP-N-acetyl-alpha-D-muramoyl-L-alanyl-gamma-D-glutamyl-meso-2,6-diaminopimeloyl-D-alanyl-D-alanine + ADP + phosphate + H(+) [RHEA:28374]
Member: phospho-N-acetylmuramoyl-pentapeptide-transferase (EC 2.7.8.13). Genes: mraY (GS03_00204, A0A4P7PQR1)
  UDP-N-acetyl-alpha-D-muramoyl-L-alanyl-gamma-D-glutamyl-meso-2,6-diaminopimeloyl-D-alanyl-D-alanine + di-trans,octa-cis-undecaprenyl phosphate = di-trans,octa-cis-undecaprenyl diphospho-N-acetyl-alpha-D-muramoyl-L-alanyl-D-glutamyl-meso-2,6-diaminopimeloyl-D-alanyl-D-alanine + UMP [RHEA:28386]
Member: undecaprenyldiphospho-muramoylpentapeptide beta-N-acetylglucosaminyltransferase (EC 2.4.1.227). Genes: murG_1 (GS03_00201, A0A4P7PRL9)
  di-trans,octa-cis-undecaprenyl diphospho-N-acetyl-alpha-D-muramoyl-L-alanyl-D-glutamyl-meso-2,6-diaminopimeloyl-D-alanyl-D-alanine + UDP-N-acetyl-alpha-D-glucosamine = di-trans,octa-cis-undecaprenyl diphospho-[N-acetyl-alpha-D-glucosaminyl-(1->4)]-N-acetyl-alpha-D-muramoyl-L-alanyl-D-glutamyl-meso-2,6-diaminopimeloyl-D-alanyl-D-alanine + UDP + H(+) [RHEA:31227]
Other members. Genes: GS03_00727 (A0A4P7PQV1), GS03_02490 (A0A4P7PVH1)

Pathway: peptidoglycan biosynthesis (cell wall biogenesis) in Flavobacterium sangjuense.
